Organism: Beta vulgaris subsp. vulgaris
Source: MapMan bin assignment (MapMan store resource 534)

Genes assigned to this bin (1):
- bv2_025900_wooo

MapMan bin: Amino acid metabolism > amino acid degradation > proline > proline dehydrogenase
Identifier: 4.6.3.1
Parent bin: Amino acid metabolism > amino acid degradation > proline
